Pathway: Oxidative phosphorylation - Mongoliitalea daihaiensis
KEGG pathway mda00190
Organism: Mongoliitalea daihaiensis (Prokaryotes > Bacteria > Bacteroidota > Mongoliitalea)
The steps and any description are KEGG's general ones. This genome's genes are matched to them by orthology.
Class: Metabolism > Energy metabolism

[Reactions]
Succinate + Quinone => Fumarate + Hydroquinone. Quinone + Succinate <=> Hydroquinone + Fumarate (R02164, EC 1.3.5.1). Catalysed by succinate dehydrogenase flavoprotein subunit: IPZ59_00720, IPZ59_11870; succinate dehydrogenase iron-sulfur subunit: IPZ59_00715, IPZ59_11865; succinate dehydrogenase cytochrome b subunit: IPZ59_00725.

[Other genes on the map]
IPZ59_05975: NAD(P)/FAD-dependent oxidoreductase [K03885; EC 1.6.5.9]
cyoE (IPZ59_09800): protoheme IX farnesyltransferase [K02257; EC 2.5.1.141]
IPZ59_04665: cytochrome c oxidase subunit 3 [K02276; EC 7.1.1.9]
IPZ59_09805: cytochrome c oxidase subunit 3 [K02276; EC 7.1.1.9]
IPZ59_09810: cytochrome c oxidase subunit 3 [K02276; EC 7.1.1.9]
IPZ59_09790: cbb3-type cytochrome c oxidase subunit I [K02274; EC 7.1.1.9]
IPZ59_09785: cytochrome c oxidase subunit II [K02275; EC 7.1.1.9]
IPZ59_09795: COX15/CtaA family protein [K02259; EC 1.17.99.9]
ccoN (IPZ59_09860): cytochrome-c oxidase, cbb3-type subunit I [K15862; EC 7.1.1.9]
IPZ59_09870: c-type cytochrome [K00406]
IPZ59_00925: c-type cytochrome [K08738]
IPZ59_06645: F0F1 ATP synthase subunit alpha [K02111; EC 7.1.2.2, 7.2.2.1]
IPZ59_03210: F0F1 ATP synthase subunit beta [K02112; EC 7.1.2.2, 7.2.2.1]
atpG (IPZ59_06650): ATP synthase F1 subunit gamma [K02115]
atpH (IPZ59_06640): ATP synthase F1 subunit delta [K02113]
atpC (IPZ59_03215): ATP synthase F1 subunit epsilon [K02114]
atpB (IPZ59_06625): F0F1 ATP synthase subunit A [K02108]
atpF (IPZ59_06635): F0F1 ATP synthase subunit B [K02109]
atpE (IPZ59_06630): ATP synthase F0 subunit C [K02110]
IPZ59_08255: inorganic diphosphatase [K01507; EC 3.6.1.1]
IPZ59_20075: inorganic diphosphatase [K01507; EC 3.6.1.1]
ppk1 (IPZ59_15090): polyphosphate kinase 1 [K00937; EC 2.7.4.1]
IPZ59_03380: polyphosphate kinase 2 [K22468; EC 2.7.4.34]
ppk2 (IPZ59_03385): polyphosphate kinase 2 [K22468; EC 2.7.4.34]

[Modules complete in this genome]
Cytochrome c oxidase, prokaryotes (M00155)
F-type ATPase, prokaryotes and chloroplasts (M00157)
